Pathway: Vasopressin-regulated water reabsorption - Castor canadensis (American beaver)
KEGG pathway ccan04962
Organism: Castor canadensis (American beaver) (Eukaryotes > Animals > Mammals > Rodents)
Derived from the reference map by orthology, which does not show that the pathway is active here.
Class: Organismal Systems > Excretory system

In the kidney, the antidiuretic hormone vasopressin (AVP) is a critical regulator of water homeostasis by controlling the water movement from lumen to the interstitium for water reabsorption and adjusting the urinary water excretion. In normal physiology, AVP is secreted into the circulation by the posterior pituitary gland, in response to an increase in serum osmolality or a decrease in effective circulating volume. When reaching the kidney, AVP binds to V2 receptors on the basolateral surface of the collecting duct epithelium, triggering a G-protein-linked signaling cascade, which leads to water channel aquaporin-2 (AQP2) vesicle insertion into the apical plasma membrane. This results in higher water permeability in the collecting duct and, driven by an osmotic gradient, pro-urinary water then passes the membrane through AQP2 and leaves the cell on the basolateral side via AQP3 and AQP4 water channels, which are constitutively expressed on the basolateral side of these cells. When isotonicity is restored, reduced blood AVP levels results in AQP2 internalization, leaving the apical membrane watertight again.

Interactions and regulation (reference wiring, genes placed by orthology)
* Key: -> activation, -| inhibition, => induced expression, =| repressed expression, --- binding, -+- dissociation, ..> indirect effect, -/- lost interaction, ... state change.
* Vamp2 --- Stx4
* Gnas/109692786 [GNAS] -> Adcy6 group (Adcy6, Adcy3, 109681681 [ADCY9], 109681696 [ADCY9])
* Adcy6 group -> 3',5'-Cyclic AMP
* 3',5'-Cyclic AMP -> Prkaca/Prkacb/109688701 [PKA]
* Prkaca/Prkacb/109688701 [PKA] -> Arhgdib/Arhgdig/Arhgdia; Creb1 group (Creb1, Creb3l3, Creb3l4, Creb3l1, Creb3, Creb3l2, 109676751 [CREB5])
* Prkaca/Prkacb/109688701 [PKA] -> Aqp2 (phosphorylation)
* Creb1 group => Aqp2

Genes
* Prkaca (109681298): cAMP-dependent protein kinase catalytic subunit alpha [K04345; EC 2.7.11.11]
* 109688701: cAMP-dependent protein kinase catalytic subunit beta [K04345; EC 2.7.11.11]
* Prkacb (109688706): cAMP-dependent protein kinase catalytic subunit beta-like [K04345; EC 2.7.11.11]
* Gnas (109692784): guanine nucleotide-binding protein G(s) subunit alpha isoforms XLas isoform X1 [K04632]
* 109692786: guanine nucleotide-binding protein G(s) subunit alpha [K04632]
* Dctn1 (109692432): dynactin subunit 1 isoform X1 [K04648]
* Avp (109686525): arginine vasopressin [K05242]
* Creb1 (109691946): cyclic AMP-responsive element-binding protein 1 isoform X1 [K05870]
* Nsf (109684808): vesicle-fusing ATPase isoform X1 [K06027; EC 3.6.4.6]
* Rab5a (109692646): ras-related protein Rab-5A [K07887]
* 109703335: ras-related protein Rab-5A-like [K07887]
* Rab5b (109698573): ras-related protein Rab-5B [K07888]
* Rab5c (109695774): ras-related protein Rab-5C [K07889]
* Rab11a (109697105): ras-related protein Rab-11A [K07904]
* Rab11b (109698438): ras-related protein Rab-11B [K07905]
* Adcy3 (109685686): LOW QUALITY PROTEIN: adenylate cyclase type 3 [K08043; EC 4.6.1.1]
* Adcy6 (109686365): LOW QUALITY PROTEIN: adenylate cyclase type 6 [K08046; EC 4.6.1.1]
* 109681681: adenylate cyclase type 9-like [K08049; EC 4.6.1.1]
* 109681696: adenylate cyclase type 9 [K08049; EC 4.6.1.1]
* 109676751: cyclic AMP-responsive element-binding protein 5 [K09047]
* Creb3l3 (109687810): LOW QUALITY PROTEIN: cyclic AMP-responsive element-binding protein 3-like protein 3 [K09048]
* Creb3l4 (109688048): cyclic AMP-responsive element-binding protein 3-like protein 4 isoform X1 [K09048]
* Creb3l1 (109692000): cyclic AMP-responsive element-binding protein 3-like protein 1 [K09048]
* Creb3 (109693373): cyclic AMP-responsive element-binding protein 3 [K09048]
* Creb3l2 (109700597): cyclic AMP-responsive element-binding protein 3-like protein 2 [K09048]
* Aqp2 (109697004): aquaporin-2 [K09865]
* Aqp4 (109695631): aquaporin-4 isoform X1 [K09866]
* Aqp3 (109686497): aquaporin-3 [K09876]
* Dync1h1 (109696018): LOW QUALITY PROTEIN: cytoplasmic dynein 1 heavy chain 1 [K10413]
* Dync1i2 (109687750): cytoplasmic dynein 1 intermediate chain 2 isoform X1 [K10415]
* Dync1i1 (109702413): cytoplasmic dynein 1 intermediate chain 1 [K10415]
* Dync1li1 (109685500): cytoplasmic dynein 1 light intermediate chain 1 isoform X1 [K10416]
* Dync1li2 (109693315): cytoplasmic dynein 1 light intermediate chain 2 isoform X1 [K10416]
* Dynll1 (109696167): dynein light chain 1, cytoplasmic [K10418]
* Dynll2 (109697143): dynein light chain 2, cytoplasmic [K10418]
* Dctn2 (109686351): dynactin subunit 2 isoform X1 [K10424]
* Dctn4 (109696920): dynactin subunit 4 [K10426]
* Dctn5 (109699638): dynactin subunit 5 [K10427]
* Dctn6 (109694770): dynactin subunit 6 isoform X1 [K10428]
* Arhgdib (109689060): Rho GDP-dissociation inhibitor [K12462]
* Arhgdig (109694379): Rho GDP-dissociation inhibitor [K12462]
* Arhgdia (109702851): Rho GDP-dissociation inhibitor [K12462]
* Stx4 (109682821): syntaxin-4 isoform X1 [K13502]
* Vamp2 (109693918): vesicle-associated membrane protein 2 isoform X1 [K13504]
